MapMan bin: RNA processing > messenger ribonucleoparticle (mRNP) export > TREX-2 mRNP trafficking complex > scaffold component GANP/SAC3
Species: Dioscorea dumetorum
Database: MapMan bin assignment (PLAZA 5.0)
Identifier: 16.10.2.1
Parent bin: RNA processing > messenger ribonucleoparticle (mRNP) export > TREX-2 mRNP trafficking complex

Genes assigned to this bin (4):
DDU032G0024, DDU256G0596, DDU256G0768, DDU613G0406
